Reactions with no subsystem in Lactobacillus ruminis ERR2221165
Subsystem of AGORA2 Lactobacillus ruminis ERR2221165, a genome-scale metabolic model of Lactobacillus ruminis ERR2221165, version 2.01. It holds 1 reaction.

- 0.0030965 10-Formyltetrahydrofolate + 0.0030965 2-Demethylmenaquinone 8 + 0.0030965 5-Methyltetrahydrofolate + 0.0030965 acyl carrier protein + 0.025011 Peptidoglycan polymer (n subunits) + 0.0030965 Adenosylcobalamin + 0.42793 L-alanine + 0.0030965 S-Adenosyl-L-methionine + 0.2467 L-arginine + 0.20083 L-asparagine + 0.20083 L-aspartate + 40.1102 ATP + 0.0030965 calcium(2+) + 0.0030965 Chloride + 0.010648 cardiolipin (tetraoctadecanoyl, n-C18:0) + 0.010648 cardiolipin (14-methyl-hexadecanoyl, anteiso-C17) + 0.010648 cardiolipin (15-methyl-hexadecanoyl, iso-C17) + 0.0030965 CoA + 0.0030965 Co2+ + 0.084104 CTP + 0.0030965 Cu2+ + 0.076147 L-cysteine + 0.018014 dATP + 0.01403 dCTP + 0.01403 dGTP + DNA replication + 0.018014 dTTP + 0.0030965 FAD + 0.0030965 Fe2+ + 0.0030965 Fe3+ + 0.21909 L-glutamine + 0.21909 L-glutamate + 0.50987 Glycine + 0.001806 glycerol teichoic acid (n=45), linked, unsubstituted + 0.001806 glycerol teichoic acid (n=45), linked, D-ala substituted + 0.001806 glycerol teichoic acid (n=45), linked, glucose substituted + 0.0030965 Reduced glutathione + 0.13541 GTP + 35.5403 H2O + 0.079264 L-histidine + 0.2418 L-isoleucine + 0.0030965 potassium + 0.37539 L-leucine + 0.28544 L-lysine + 0.1278 L-methionine + 0.0030965 magnesium + 0.0030965 Mn2+ + 0.0030965 Menaquinone 8 + 0.0030965 NAD+ + 0.0030965 NADP+ + 0.010648 phosphatidylethanolamine (dioctadecanoyl, n-C18:0) + 0.010648 Phosphatidylethanolamine (14-methyl-hexadecanoyl, anteiso-C17) + 0.010648 Phosphatidylethanolamine (15-methyl-hexadecanoyl, iso-C17) + 0.010648 Phosphatidylglycerol (dioctadecanoyl, n-C18:0) + 0.010648 Phosphatidylglycerol (14-methyl-hexadecanoyl, anteiso-C17) + 0.010648 Phosphatidylglycerol (15-methyl-hexadecanoyl, iso-C17) + 0.15452 L-phenylalanine + 0.0030965 Protoheme + 0.18435 L-proline + Protein biosynthesis + 0.0030965 Putrescine + 0.0030965 Pyridoxal 5-phosphate + 0.0030965 Ubiquinone-8 + 0.0030965 Riboflavin + RNA transcription + 0.17946 L-serine + 0.0030965 Siroheme + 0.0030965 sulfate + 0.0030965 Spermidine + 0.001885 minor teichoic acid (acetylgalactosamine glucose phosphate, n=30) + 0.001806 teichuronic acid (GlcA + GalNac, 45 repeating unit) + 0.0030965 5,6,7,8-Tetrahydrofolate + 0.0030965 Thiamine diphosphate + 0.21107 L-threonine + 0.047202 L-tryptophan + 0.12068 L-tyrosine + 0.025011 Undecaprenyl diphosphate + 0.001806 UDP-D-glucuronate + 0.090832 UTP + 0.35223 L-valine + 0.0030965 Zinc -> 0.025011 Peptidoglycan polymer (n-1 subunits) + 40 ADP + 0.0030965 apoprotein + Produced biomass + 0.0030965 Cobinamide + 0.0030965 5,6-Dimethylbenzimidazole + 40 H+ + 39.9969 phosphate + 0.48461 Diphosphate in the cytoplasm. bio1, no gene assigned.